# Ascorbate and aldarate metabolism - Treponema ruminis
KEGG pathway tri00053
Organism: Treponema ruminis (Prokaryotes > Bacteria > Spirochaetota > Treponema)
The steps and any description are KEGG's general ones. This genome's genes are matched to them by orthology.
Class: Metabolism > Carbohydrate metabolism

[UDP-GlcA/GalA biosynthesis, UDP-Glc => UDP-GlcA => UDP-GalA (module M00999, complete in this genome)]
(1) UDP-glucose => UDP-glucuronate. UDP-glucose + H2O + 2 NAD+ <=> UDP-glucuronate + 2 NADH + 2 H+ (R00286, EC 1.1.1.22). Catalysed by UDPglucose 6-dehydrogenase: DYE50_04660.
(2) UDP-glucuronate <=> UDP-D-galacturonate (R01385, EC 5.1.3.6). Catalysed by UDP-glucuronate 4-epimerase: DYE50_04665.

[Modules complete in this genome]
  UDP-GlcA/GalA biosynthesis, UDP-Glc => UDP-GlcA => UDP-GalA (M00999)
